Mycolic acid biosynthesis in Streptomyces corchorusii

Class: Lipid metabolism. Proteins placed by automatic annotation (unreviewed entries).

Member: enoyl-[acyl-carrier-protein] reductase (NADH) (EC 1.3.1.9). Genes: AQJ11_21000 (A0A101Q9I8), AQJ11_13625 (A0A117QGV7)
  a 2,3-saturated acyl-[ACP] + NAD(+) = a (2E)-enoyl-[ACP] + NADH + H(+) [RHEA:10240]
